L-proline degradation into L-glutamate in Burkholderia gladioli BSR3

Class: Amino-acid degradation. Proteins placed by automatic annotation (unreviewed entries).

Sub-pathway: L-glutamate from L-proline
Step 2 of 2: L-glutamate gamma-semialdehyde dehydrogenase (EC 1.2.1.88); proline dehydrogenase (EC 1.5.5.2). Genes: bgla_1g01000 (F2LH75)
  L-glutamate 5-semialdehyde + NAD(+) + H2O = L-glutamate + NADH + 2 H(+) [RHEA:30235]
  L-proline + a quinone = (S)-1-pyrroline-5-carboxylate + a quinol + H(+) [RHEA:23784]
